Sulfur metabolism - Tremella mesenterica
KEGG pathway tms00920
Organism: Tremella mesenterica (Eukaryotes > Fungi > Basidiomycetes > Tremellomycetes)
The steps and any description are KEGG's general ones. This genome's genes are matched to them by orthology.
Class: Metabolism > Energy metabolism

## Assimilatory sulfate reduction, sulfate => H2S (module M00176, complete in this genome)
Step 1: Sulfate <=> Adenylyl sulfate. ATP + Sulfate <=> Diphosphate + Adenylyl sulfate (R00529, EC 2.7.7.4). Catalysed by sulfate adenylyltransferase: TREMEDRAFT_72647.
Step 2: Adenylyl sulfate => 3'-Phosphoadenylyl sulfate. ATP + Adenylyl sulfate <=> ADP + 3'-Phosphoadenylyl sulfate (R00509, EC 2.7.1.25). Catalysed by adenylylsulfate kinase: TREMEDRAFT_32223.
Step 3: 3'-Phosphoadenylyl sulfate => Sulfite. Thioredoxin + 3'-Phosphoadenylyl sulfate <=> Thioredoxin disulfide + Sulfite + Adenosine 3',5'-bisphosphate (R02021, EC 1.8.4.8). Catalysed by phosphoadenosine phosphosulfate reductase: TREMEDRAFT_68652.
Step 4: Sulfite <=> Hydrogen sulfide. Hydrogen sulfide + 3 NADP+ + 3 H2O <=> Sulfite + 3 NADPH + 3 H+ (R00858, EC 1.8.1.2). Catalysed by sulfite reductase (NADPH) flavoprotein alpha-component: TREMEDRAFT_71142; sulfite reductase (NADPH) hemoprotein beta-component: TREMEDRAFT_72186.

## Further reactions
O-Acetyl-L-serine + Hydrogen sulfide => L-Cysteine. O-Acetyl-L-serine + Hydrogen sulfide <=> L-Cysteine + Acetate (R00897, EC 2.5.1.47). Catalysed by cysteine synthase: TREMEDRAFT_62596, TREMEDRAFT_71171.
Sulfate <=> Adenylyl sulfate. ADP + Sulfate <=> Orthophosphate + Adenylyl sulfate (R00530, EC 2.7.7.5). Catalysed by sulfate adenylyltransferase (ADP) / ATP adenylyltransferase: TREMEDRAFT_59334; sulfate adenylyltransferase (ADP) / adenylylsulfatase: TREMEDRAFT_24796.
Adenylyl sulfate => Sulfate. Adenylyl sulfate + H2O <=> AMP + Sulfate (R00531, EC 3.6.2.1). Catalysed by sulfate adenylyltransferase (ADP) / adenylylsulfatase: TREMEDRAFT_24796.
3'-Phosphoadenylyl sulfate => Adenylyl sulfate. 3'-Phosphoadenylyl sulfate + H2O <=> Adenylyl sulfate + Orthophosphate (R00508, EC 3.1.3.7). Catalysed by 3'(2'), 5'-bisphosphate nucleotidase: TREMEDRAFT_43141.
O-Succinyl-L-homoserine + Hydrogen sulfide => Succinate + L-Homocysteine. O-Succinyl-L-homoserine + Hydrogen sulfide <=> L-Homocysteine + Succinate (R01288, EC 2.5.1.48). Catalysed by cystathionine gamma-synthase: TREMEDRAFT_70155.
Hydrogen sulfide => S-Sulfanylglutathione. Hydrogen sulfide + Glutathione + Quinone <=> S-Sulfanylglutathione + Hydroquinone (R11929, EC 1.8.5.8). Catalysed by eukaryotic sulfide quinone oxidoreductase: TREMEDRAFT_70514.
Thiosulfate => Sulfite. Thiosulfate + Cyanide ion <=> Sulfite + Thiocyanate (R01931, EC 2.8.1.1). Catalysed by thiosulfate/3-mercaptopyruvate sulfurtransferase: TREMEDRAFT_67373.
L-Homoserine => O-Succinyl-L-homoserine. Succinyl-CoA + L-Homoserine <=> CoA + O-Succinyl-L-homoserine (R01777, EC 2.3.1.46). Catalysed by homoserine O-acetyltransferase/O-succinyltransferase: TREMEDRAFT_38232.

## Modules complete in this genome
Assimilatory sulfate reduction, sulfate => H2S (M00176)
